EMBL GEMs Serinicoccus profundi MCCC 1A05965, a genome-scale metabolic model of Serinicoccus profundi MCCC 1A05965: subsystems with one or two reactions
The model file names no subsystems; reactions are grouped by the subsystem or pathway that their identifiers have in BiGG, VMH, KEGG or MetaCyc, so a group may be only a fragment of its pathway.

Benzoate degradation
- CoA + 3-Oxoadipyl-CoA → Acetyl-CoA + Succinyl-CoA in the cytosol. 3-oxoadipyl-CoA thiolase (EC 2.3.1.174), encoded by WP_010148434.1 or WP_010149229.1.

Aminosugars metabolism
- N-Acetyl-D-glucosamine 6-phosphate ⇌ N-Acetyl-D-glucosamine 1-phosphate in the cytosol. Phosphoacetylglucosamine mutase (EC 5.4.2.3), encoded by WP_010148034.1.

Propanoate metabolism
- ATP + CoA + Propionate (n-C3:0) → AMP + Propanoyl-CoA + Diphosphate in the cytosol. Acetyl-CoA synthase (propionate) (EC 6.2.1.17), encoded by WP_010146639.1 or WP_010146669.1 or WP_010147659.1.
- ATP + Bicarbonate + Propanoyl-CoA → ADP + H+ + (S)-Methylmalonyl-CoA + Phosphate in the cytosol. Propionyl-CoA carboxylase (EC 6.4.1.3), encoded by WP_010147834.1.

Nucleotides and nucleic acids
- ATP + Deoxycytidine → ADP + DCMP + H+ in the cytosol. Deoxycytidine kinase (EC 2.7.1.145, 2.7.1.213, 2.7.1.74), no gene assigned.
- 2 H2O + O2 + Urate → Allantoin + CO2 + Hydrogen peroxide in the cytosol. Uricase (EC 1.7.3.3), no gene assigned.

IMP Biosynthesis
- 5-amino-1-(5-phospho-D-ribosyl)imidazole + CO2 ⇌ 5-amino-1-(5-phospho-D-ribosyl)imidazole-4-carboxylate + H+ in the cytosol. Phosphoribosylaminoimidazole carboxylase (EC 4.1.1.21), encoded by (WP_010148783.1 and WP_010148807.1) or (WP_010148806.1 and WP_010148807.1).

Glycerolipid metabolism
- D-Glyceraldehyde + H+ + NADPH → Glycerol + NADP+ in the cytosol. Alcohol dehydrogenase  glycerol  NADP (EC 1.1.1.72), encoded by WP_010147047.1.
- D-Glyceraldehyde + H2O + NAD+ → (R)-Glycerate + 2 H+ + NADH in the cytosol. D-Glyceraldehyde dehydrogenase (EC 1.2.1.3), encoded by WP_010149181.1.

Ubiquinone Biosynthesis
- 2-Demethylmenaquinone 8 + S-Adenosyl-L-methionine + H+ → S-Adenosyl-L-homocysteine + Menaquinol 8 in the cytosol. S-adenosylmethione:2-demthylmenaquinone methyltransferase (menaquinone 8), encoded by WP_010146286.1.

ATP-driven transport
- ATP [cytosol] + H2O [cytosol] + L-Asparagine [extracellular space] → ADP [cytosol] + L-Asparagine [cytosol] + H+ [cytosol] + Phosphate [cytosol]. L-asparagine transport via ABC system, no gene assigned.

Glycine, serine and threonine metabolism
- Betaine aldehyde + H2O + NAD+ → Glycine betaine + 2 H+ + NADH in the cytosol. Betaine-aldehyde dehydrogenase (EC 1.2.1.8), encoded by WP_010146519.1 or WP_010147019.1 or WP_010149181.1.
- Glycine + H+ + Lipoylprotein → CO2 + S Aminomethyldihydrolipoylprotein in the cytosol. Glycine-cleavage complex (EC 1.4.4.2), encoded by WP_029540315.1.

Alternate Carbon and Nitrogen source, Amines and Polyamines Metabolism
- Betaine aldehyde + H2O + NADP+ → Glycine betaine + 2 H+ + NADPH in the cytosol. Betaine-aldehyde dehydrogenase (EC 1.2.1.8), encoded by WP_010146519.1 or WP_010147019.1 or WP_010149181.1.
- H2O + Choline sulfate → Choline + H+ + Sulfate in the cytosol. CHOLINE-SULFATASE-RXN (EC 3.1.6.6), encoded by WP_010146046.1.

Cellulose Metabolism
- 2 H2O + Cellulose (n=6 repeating units) → 3 Cellobiose in the cytosol. Celluase, no gene assigned.

Other Amino Acid Metabolism
- Choline + NAD+ → Betaine aldehyde + H+ + NADH in the cytosol. Choline dehydrogenase (EC 1.1.1.1), encoded by WP_010147020.1.

Transport, ABC system
- ATP [cytosol] + H2O [cytosol] + Choline sulfate [periplasm] → ADP [cytosol] + H+ [cytosol] + Phosphate [cytosol] + Choline sulfate [cytosol]. Choline sulfate ABC transporter, no gene assigned.

Membrane bioenergetics
- 4 H+ [cytosol] + 0.5 O2 [cytosol] + Menaquinol 7 [cytosol] → H2O [cytosol] + 4 H+ [extracellular space] + Menaquinone 7 [cytosol]. Menauinol oxidase  72 protons, no gene assigned.
- H+ + NADH + Menaquinone 7 → NAD+ + Menaquinol 7 in the cytosol. NADH dehydrogenase  Menaquinone 7  no proton, encoded by WP_010148994.1.

Purine metabolism
- ATP + Deoxyadenosine → ADP + DAMP + H+ in the cytosol. Deoxyadenosine kinase (EC 2.7.1.76), no gene assigned.
- ATP + IDP → ADP + ITP in the cytosol. Nucleoside diphosphate kinase  ATPIDP (EC 2.7.4.6), encoded by WP_010148854.1.

Folate biosynthesis
- Dihydroneopterin → Glycolaldehyde + 2 Amino 4 hydroxy 6 hydroxymethyl 7 8 dihydropteridine in the cytosol. Dihydroneopterin aldolase, encoded by WP_010148211.1.
- Chorismate + Ammonium → 4-amino-4-deoxychorismate + H2O in the cytosol. PABB (EC 2.6.1.85), encoded by WP_010148996.1.

Riboflavin metabolism
- GTP + 3 H2O → Formate + 2 H+ + Diphosphate + 2 5 Diamino 6 hydroxy 4 5 phosphoribosylamino pyrimidine in the cytosol. GTP cyclohydrolase II, encoded by WP_010146323.1.
- H+ + H2O + 2 5 Diamino 6 hydroxy 4 5 phosphoribosylamino pyrimidine → 5-Amino-6-(5'-phosphoribosylamino)uracil + Ammonium in the cytosol. Diaminohydroxyphosphoribosylaminopyrimidine deaminase, encoded by WP_010146321.1.

Energy Metabolism
- FADH2 + Menaquinone 8 → FAD + Menaquinol 8 in the cytosol. Menaquinone:FAD oxidoreductase, encoded by WP_010149098.1 and WP_010149099.1 and WP_010149446.1.
- FADH2 + 2 NAD+ + Ferredoxin (reduced form 4:2) ⇌ FAD + 2 NADH + Ferredoxin (oxidized form 4:2) in the cytosol. NAD:FAD oxidoreductase, encoded by WP_010149098.1 and WP_010149099.1.

Fructose and mannose metabolism
- D-Fructose 1-phosphate ⇌ Dihydroxyacetone phosphate + D-Glyceraldehyde in the cytosol. D Fructose 1 phosphate D glyceraldehyde 3 phosphate lyase (EC 4.1.2.13), encoded by WP_010145967.1.

Respiratory chain
- NADP+ + Reduced ferredoxin ⇌ H+ + NADPH + Oxidized ferredoxin in the cytosol. FRDO (EC 1.18.1.2), encoded by WP_010146327.1 and WP_010146329.1.
- D-Lactate + Menaquinone 6 → Pyruvate + Menaquinol 6 in the cytosol. LDH D1, encoded by WP_010146053.1.

One carbon pool by folate
- 5,6,7,8-Tetrahydrofolate + S Aminomethyldihydrolipoylprotein → 5,10-Methylenetetrahydrofolate + Ammonium + Dihydrolipolprotein in the cytosol. Glycine cleavage complex (EC 2.1.2.10), encoded by WP_010146456.1 or WP_010147182.1.

Glyoxylate Metabolism
- ATP + (R)-Glycerate → 3-Phospho-D-glycerate + ADP + H+ in the cytosol. Glycerate kinase (EC 2.7.1.31), encoded by WP_010147298.1 or WP_081480463.1.

Calvin cycle/Pentose phosphate pathway
- (R)-S-Lactoylglutathione ⇌ Reduced glutathione + Methylglyoxal in the cytosol. Glyoxalase I; Ni-dependent (EC 4.4.1.5), no gene assigned.

Glutathione metabolism
- 2 Reduced glutathione + Hydrogen peroxide → Oxidized glutathione + 2 H2O in the cytosol. Glutathione peridoxase (EC 1.11.1.9), encoded by WP_010146812.1.
- Reduced glutathione + H2O → Cys-Gly + L-Glutamate in the cytosol. Glutathione hydralase (periplasmic) (EC 3.4.19, 3.4.19.13), encoded by WP_010149151.1.

Butanoate metabolism
- CO2 + H2O ⇌ H+ + Bicarbonate in the cytosol. HCO3 equilibration reaction (EC 4.2.1.1), encoded by WP_010148032.1 (can also be spontaneous).

Terpenoid backbone biosynthesis
- Hydroxymethylglutaryl CoA → Acetoacetate + Acetyl-CoA in the cytosol. Hydroxymethylglutaryl-CoA lyase (EC 4.1.3.4), encoded by WP_010146004.1 or WP_010146595.1.

Fatty acid elongation
- Acetyl-CoA + 20 H+ + 7 Malonyl-CoA + 14 NADPH → 7 CO2 + 8 CoA + 6 H2O + Hexadecanoate (n-C16:0) + 14 NADP+ in the cytosol. B-ketoacyl synthetase (palmitate, n-C16:0) (EC 2.3.1.85), encoded by WP_010146544.1 and WP_010149226.1.

Channel-type facilitator
- Potassium [cytosol] + H+ [extracellular space] → H+ [cytosol] + Potassium [extracellular space]. Potassium transport out via proton antiport, encoded by WP_010147226.1 or WP_010147229.1 or WP_010147230.1 or WP_010148265.1.

Inositol phosphate metabolism
- D-Glucose 6-phosphate → 1D-myo-Inositol 1-phosphate in the cytosol. Myo Inositol 1 phosphate synthase (EC 5.5.1.4), encoded by WP_010147254.1 or WP_010147478.1.

1 2 Propanediol Catabolism
- CoA + NAD+ + Propanal ⇌ H+ + NADH + Propanoyl-CoA in the cytosol. Methylmalonate-semialdehyde dehydrogenase (propanol) (EC 1.2.1.87), no gene assigned.

Sugar Metabolism
- Maltoheptaose → Maltooligosyltrehalose in the cytosol. MOTS, encoded by WP_010149025.1.
- H2O + Maltooligosyltrehalose → Maltopentaose + Trehalose in the cytosol. MOTH, encoded by WP_010149026.1.

Wood Ljungadhl Pathway
- H+ + 5,10-Methylenetetrahydrofolate + 2 NADH + Ferredoxin (oxidized form 4:2) ⇌ 5-Methyltetrahydrofolate + 2 NAD+ + Ferredoxin (reduced form 4:2) in the cytosol. 5,10-methylenetetrahydrofolate reductase (Ferredoxin) Electron bifurcating, no gene assigned.

Nicotinate and nicotinamide metabolism
- H+ + Nicotinate + 5-Phospho-alpha-D-ribose 1-diphosphate → Nicotinate D-ribonucleotide + Diphosphate in the cytosol. NAPRTase (EC 2.4.2.11), encoded by WP_010147736.1.

Other
- H+ + Ammonia ⇌ Ammonium in the cytosol. Ammomnium proton dissociation, spontaneous (no gene).

Biomass and maintenance functions
- ATP + H2O → ADP + H+ + Phosphate in the cytosol. Nucleoside-triphosphatase (ATP) (EC 3.6.4.9), encoded by WP_010148215.1 or WP_010148343.1.
- ATP + H2O → ADP + H+ + Phosphate in the cytosol. ATP maintenance requirement (EC 3.6.1.15, 3.6.1.3, 3.6.1.5), spontaneous (no gene).

Gluconeogenesis
- H+ + Pyruvate + Lipoamide → CO2 + S-Acetyldihydrolipoamide in the cytosol. Pyruvate dehydrogenase (lipoamide) (EC 1.2.4.1), encoded by WP_010148974.1 or (WP_010147174.1 and WP_029540640.1).
- CoA + S-Acetyldihydrolipoamide ⇌ Acetyl-CoA + Dihydrolipoamide in the cytosol. Pyruvate dehydrogenase (dihydrolipoamide) reversible (EC 2.3.1.12), encoded by WP_010147176.1.

Respiration
- ATP + Diphosphate → ADP + Inorganic triphosphate in the cytosol. Polyphosphate kinase, encoded by WP_010146855.1.
- ATP + Phosphate → ADP + Diphosphate in the cytosol. Polyphosphate kinase, encoded by WP_010146855.1.

CoA Biosynthesis
- D-4'-Phosphopantothenate + ATP + L-Cysteine → N-((R)-4-Phosphopantothenoyl)-L-cysteine + AMP + H+ + Diphosphate in the cytosol. 4'-Phosphopantothenate:L-cysteine ligase (EC 6.3.2.5), encoded by WP_010148590.1.

Vitamin B6 metabolism
- O2 + Pyridoxine → Hydrogen peroxide + Pyridoxal in the cytosol. Pyridoxine oxidase (EC 1.4.3.5), encoded by WP_010148142.1.

Raffinose Metabolism
- H2O + Raffinose → D-Fructose + Melibiose in the cytosol. Raffinose hydrolyzing enzyme (EC 3.2.1.26), encoded by WP_010146654.1.

Alternate Carbon source
- H2O + Raffinose → D-Fructose + Melibiose in the periplasm. Raffinose hydrolase (EC 3.2.1.26), encoded by WP_010146654.1.

Nucleotides
- ATP + H+ + Sulfate → Adenosine 5'-phosphosulfate + Diphosphate in the cytosol. Sulfate adenylyltransferase (EC 2.7.7.4), encoded by WP_010147517.1 and WP_010147518.1.

Cofactor Metabolism
- Fe2+ + Sirohydrochlorin 2 → 2 H+ + Siroheme in the cytosol. SHCHF2, encoded by WP_010146721.1.

Oxidoreduction of electron transfer metabolites
- H+ + NADPH + Succinyl-CoA ⇌ CoA + NADP+ + Succinic semialdehyde in the cytosol. Succinyl-coA reductase (NADPH) (EC 1.2.1.76), encoded by WP_010146050.1.

Aromatic Compound degradation
- 4 H+ + Succinyl-CoA + Benzoate ⇌ Succinate + Benzoyl-CoA in the cytosol. Succinyl:benzoate CoA transferase, encoded by WP_010146936.1.
- 4-Hydroxybenzoate + Succinyl-CoA ⇌ Succinate + 4 hydroxybenoyl CoA in the cytosol. Succinyl:4-hydroxybenzoate CoA transferase, encoded by WP_010146936.1.

Cofactor and Prosthetic Group Metabolism
- Hydrogen peroxide + Reduced thioredoxin → 2 H2O + Oxidized thioredoxin in the cytosol. Hydrogen peroxide reductase (thioredoxin) (EC 1.11.1.16), encoded by (WP_010146554.1 and WP_010147759.1) or (WP_010147267.1 and WP_010148932.1) or (WP_010147759.1 and WP_010148932.1).

Thiamine metabolism
- H2O + Thiamin → 4-Amino-5-hydroxymethyl-2-methylpyrimidine + 4-Methyl-5-(2-hydroxyethyl)-thiazole + H+ in the cytosol. Thiaminase (EC 3.5.99.2), no gene assigned.

Tryptophan metabolism
- 2-Oxoglutarate + L-Tryptophan ⇌ L-Glutamate + Indolepyruvate in the cytosol. Tryptophan transaminase (EC 2.6.1.27), encoded by WP_010146055.1 or WP_010147160.1 or WP_010147296.1 or WP_010149460.1.

Aminosugar metabolism
- H2O + UDP-N-acetyl-D-glucosamine → N-Acetyl-D-mannosamine + H+ + UDP in the cytosol. UDP-N-acetyl-D-glucosamine 2-epimerase (Hydrolysis) (EC 5.1.3.7), encoded by WP_010146884.1 or WP_010147509.1.